Lipid metabolism > glycerolipid metabolism > phosphatidate biosynthesis > plastidial phosphatidate biosynthesis > dihydroxyacetone phosphate reductase (SFD1)
Arabidopsis thaliana, MapMan bin assignment (MapMan store resource 532)

Identifier: 5.2.1.1.1
Parent bin: Lipid metabolism > glycerolipid metabolism > phosphatidate biosynthesis > plastidial phosphatidate biosynthesis

Genes assigned to this bin (1):
- GLY1 (NAD-dependent glycerol-3-phosphate dehydrogenase family protein)
